AMP biosynthesis via de novo pathway in Halomonas korlensis

Class: Purine metabolism. Proteins placed by automatic annotation (unreviewed entries).

Sub-pathway: AMP from IMP
Step 1 of 2: adenylosuccinate synthase (EC 6.3.4.4). Genes: purA (SAMN04487955_10588, A0A1I7HTH2)
  IMP + L-aspartate + GTP = N(6)-(1,2-dicarboxyethyl)-AMP + GDP + phosphate + 2 H(+) [RHEA:15753]
Step 2 of 2: adenylosuccinate lyase (EC 4.3.2.2). Genes: SAMN04487955_10244 (A0A1I7FW66)
  (2S)-2-[5-amino-1-(5-phospho-beta-D-ribosyl)imidazole-4-carboxamido]succinate = 5-amino-1-(5-phospho-beta-D-ribosyl)imidazole-4-carboxamide + fumarate [RHEA:23920]
  N(6)-(1,2-dicarboxyethyl)-AMP = fumarate + AMP [RHEA:16853]
